# Photosynthesis > photophosphorylation > chlororespiration > NADH dehydrogenase-like (NDH) complex > subcomplex A > component NdhL

Organism: Solanum tuberosum
Source: MapMan bin assignment (PLAZA 5.0)

Genes assigned to this bin (1):
- LOC102600849 (NAD(P)H-quinone oxidoreductase subunit L, chloroplastic)

Identifier: 1.1.8.1.2.5
Parent bin: Photosynthesis > photophosphorylation > chlororespiration > NADH dehydrogenase-like (NDH) complex > subcomplex A
